Organism: Triticum aestivum
Source: MapMan bin assignment (PLAZA 5.0)

M24-class methionyl (18):
- LOC123124601 (methionine aminopeptidase 1A)
- LOC123181316 (methionine aminopeptidase 1A)
- LOC123138368 (methionine aminopeptidase 1D, chloroplastic/mitochondrial)
- LOC123145616 (methionine aminopeptidase 1D, chloroplastic/mitochondrial)
- LOC123137385 (methionine aminopeptidase 1B, chloroplastic)
- TraesCS7B03G0462400
- LOC123046488 (methionine aminopeptidase 1B, chloroplastic)
- LOC123161323 (methionine aminopeptidase 1B, chloroplastic)
- LOC123144726 (methionine aminopeptidase 1B, chloroplastic)
- LOC123048775 (methionine aminopeptidase 1A)
- LOC123054343 (methionine aminopeptidase 1B, chloroplastic)
- LOC123127621 (methionine aminopeptidase 1B, chloroplastic)
- TraesCS1B03G0211200
- LOC123128490 (methionine aminopeptidase 1D, chloroplastic/mitochondrial)
- TraesCS2A03G0487000
- LOC123190223 (methionine aminopeptidase 1B, chloroplastic)
- LOC123044706 (methionine aminopeptidase 1B, chloroplastic)
- LOC123055753 (methionine aminopeptidase 1B, chloroplastic)

M24-class methionyl (5):
LOC123066957, LOC123066955, LOC123160800, LOC123152149, LOC123170308

M17-class leucyl (6):
LOC123113641, LOC123128761, LOC123180561, LOC123191638, TraesCS6B03G1101100, TraesCS6D03G0786700

M18-class aspartyl (6):
- LOC123063625 (probable aspartyl aminopeptidase)
- LOC123072760 (probable aspartyl aminopeptidase)
- LOC123080935 (probable aspartyl aminopeptidase)
- LOC123103730 (probable aspartyl aminopeptidase)
- LOC123111946 (probable aspartyl aminopeptidase)
- LOC123121505 (probable aspartyl aminopeptidase)

M1-class neutral/aromatic-hydroxyl amino acid (22):
LOC123087320, LOC123090622, LOC123095652, LOC123103358, LOC123103573, LOC123103574, LOC123103575, LOC123105647, LOC123111555, LOC123111781, LOC123111782, LOC123113966, LOC123120299, LOC123120496, LOC123121345, LOC123121346, LOC123123464, LOC123127293, LOC123144386, TraesCS1D03G1016600, TraesCS5B03G0192000, TraesCS6B03G0571800

M20-class IAA-amino acid hydrolase (31):
- LOC123040409 (IAA-amino acid hydrolase ILR1-like 8)
- LOC123040412 (IAA-amino acid hydrolase ILR1-like 8)
- LOC123046086 (IAA-amino acid hydrolase ILR1-like 5)
- LOC123046088 (IAA-amino acid hydrolase ILR1-like 5)
- LOC123048532 (IAA-amino acid hydrolase ILR1-like 8)
- LOC123051328 (IAA-amino acid hydrolase ILR1-like 8)
- LOC123051329 (IAA-amino acid hydrolase ILR1-like 8)
- LOC123053968 (IAA-amino acid hydrolase ILR1-like 5)
- LOC123053969 (IAA-amino acid hydrolase ILR1-like 5)
- LOC123061312 (IAA-amino acid hydrolase ILR1-like 1)
- LOC123069946 (IAA-amino acid hydrolase ILR1-like 1)
- LOC123070414 (IAA-amino acid hydrolase ILR1-like 2)
- LOC123082755 (IAA-amino acid hydrolase ILR1-like 4)
- LOC123087753 (IAA-amino acid hydrolase ILR1-like 4)
- LOC123102680 (IAA-amino acid hydrolase ILR1-like 7)
- LOC123103474 (IAA-amino acid hydrolase ILR1-like 9)
- LOC123110860 (IAA-amino acid hydrolase ILR1-like 7)
- LOC123111679 (IAA-amino acid hydrolase ILR1-like 9)
- LOC123114181 (IAA-amino acid hydrolase ILR1-like 4)
- LOC123117627 (IAA-amino acid hydrolase ILR1-like 3)
- LOC123121194 (IAA-amino acid hydrolase ILR1-like 9)
- LOC123123669 (IAA-amino acid hydrolase ILR1-like 4)
- LOC123148814 (IAA-amino acid hydrolase ILR1-like 6)
- LOC123159121 (IAA-amino acid hydrolase ILR1-like 6)
- LOC123166457 (IAA-amino acid hydrolase ILR1-like 6)
- LOC123187281 (IAA-amino acid hydrolase ILR1-like 8)
- LOC123189864 (IAA-amino acid hydrolase ILR1-like 5)
- LOC123189866 (IAA-amino acid hydrolase ILR1-like 5)
- LOC543167 (IAA-amino acid hydrolase ILR1-like 1)
- TraesCS3D03G0593300
- TraesCS5D03G0264500

MapMan bin: Protein homeostasis > proteolysis > metallopeptidase activities > aminopeptidase activities
Identifier: 19.4.5.6
Parent bin: Protein homeostasis > proteolysis > metallopeptidase activities
Child terms with annotated genes: Protein homeostasis > proteolysis > metallopeptidase activities > aminopeptidase activities > M24-class methionyl aminopeptidase (MAP1) (18); Protein homeostasis > proteolysis > metallopeptidase activities > aminopeptidase activities > M24-class methionyl aminopeptidase (MAP2) (5); Protein homeostasis > proteolysis > metallopeptidase activities > aminopeptidase activities > M17-class leucyl aminopeptidase (LAP) (6); Protein homeostasis > proteolysis > metallopeptidase activities > aminopeptidase activities > M18-class aspartyl aminopeptidase (DAP) (6); Protein homeostasis > proteolysis > metallopeptidase activities > aminopeptidase activities > M1-class neutral/aromatic-hydroxyl amino acid aminopeptidase (22); Protein homeostasis > proteolysis > metallopeptidase activities > aminopeptidase activities > M20-class IAA-amino acid hydrolase (31)
